EMBL GEMs Lactobacillus hayakitensis DSM 18933 JCM 14209: Reactions with no subsystem
Organism: Lactobacillus hayakitensis DSM 18933 JCM 14209
8 reactions and 6 genes.

1. NAD(P)H-flavin oxidoreductase, EC 1.5.1.39
   Reduced FMN + NADP+ => FMN + H+ + NADPH  (cytosol)
   Genes: WP_025022640.1

2. Glutathione peroxidase
   Oxidized glutathione + 2 H2O <=> 2 Reduced glutathione + Hydrogen peroxide  (extracellular space)
   Genes: WP_025022650.1

3. Hydroxymethylglutaryl CoA synthase (ir), EC 2.3.3.10
   Acetoacetyl-CoA + Acetyl-CoA + H2O => CoA + H+ + Hydroxymethylglutaryl CoA  (cytosol)
   Genes: WP_025021863.1

4. Hydroxymethylglutaryl CoA reductase (ir), EC 1.1.1.34
   2 H+ + 2 NADPH + Hydroxymethylglutaryl CoA => CoA + 2 NADP+ + R Mevalonate  (cytosol)
   Genes: WP_025022248.1

5. Nicotinate phosphoribosyltransferase
   Nicotinate D-ribonucleotide + Diphosphate <=> H+ + Nicotinate + 5-Phospho-alpha-D-ribose 1-diphosphate  (cytosol)
   Genes: WP_025022634.1

6. NADH oxidase, EC 1.6.3.3
   H+ + NADH + O2 => Hydrogen peroxide + NAD+  (cytosol)

7. Phosphoglycerate mutase, EC 5.4.2.12
   3-Phospho-D-glycerate <=> D-Glycerate 2-phosphate  (cytosol)
   Genes: WP_025021664.1

8. Biomass reaction
   0.000215957 10-Formyltetrahydrofolate + 0.497466 L-Alanine + 0.000215957 S-Adenosyl-L-methionine + 0.286451 L-Arginine + 0.233442 L-Asparagine + 0.233442 L-Aspartate + 52.4155 ATP + 0.00504062 Calcium + 0.00504062 Chloride + 0.000557809 CoA + 9.68419e-05 Co2+ + 0.129292 CTP + 0.000686609 Cu2+ + 0.0886878 L-Cysteine + 0.0253397 DATP + 0.0261638 DCTP + 0.0261638 DGTP + 0.0253397 DTTP + 0.000215957 FAD + 0.00650293 Fe2+ + 0.00756142 Fe3+ + 0.254849 L-Glutamine + 0.254849 L-Glutamate + 0.59329 Glycine + 0.208303 GTP + 47.0666 H2O + 0.0917461 L-Histidine + 0.281354 L-Isoleucine + 0.189029 Potassium + 0.436303 L-Leucine + 0.332324 L-Lysine + 0.148832 L-Methionine + 0.00840103 Magnesium + 0.000215957 5,10-Methylenetetrahydrofolate + 0.000669178 Mn2+ + 9.68419e-05 Menaquinol 8 + 0.00177318 NAD+ + 0.000432883 NADP+ + 0.179414 L-Phenylalanine + 0.214074 L-Proline + 0.000215957 Pyridoxal 5'-phosphate + 0.000215957 Riboflavin + 0.208977 L-Serine + 0.004201 Sulfate + 0.000215957 5,6,7,8-Tetrahydrofolate + 0.000215957 Thiamine diphosphate + 0.245675 L-Threonine + 0.0550478 L-Tryptophan + 0.133541 L-Tyrosine + 0.0968419 Undecaprenyl-diphospho-N-acetylmuramoyl-(N-acetylglucosamine)-L-ala-D-glu-meso-2,6-diaminopimeloyl-D-ala-D-ala + 0.139553 UTP + 0.409798 L-Valine + 0.000330231 Zinc => 52.2462 ADP + 52.2462 H+ + 52.242 Phosphate + 0.749462 Diphosphate  (cytosol)